Target: Ccdc186
Organism: Mus musculus (translated from human by orthology)
Evidence: text mining, prediction, high-throughput screens or automatic expansion of pathway diagrams; not curated as such by hand
Identifier: Q8C9S4
Protein name: Coiled-coil domain-containing protein 186

Text-mined or predicted regulation:
- Transcription factors without a cited paper, each regulates transcription of Ccdc186: Brf2 [ReMap, DoRothEA confidence D]; Cebpa, Ctcf, Egr1, Ets1, Fos, Foxa1, Gata3, Spi1 [PAZAR, DoRothEA confidence D]; Esr1, Zeb1 [ENCODE-proximal]